Pathway: Mycolic acid biosynthesis - Microlunatus phosphovorus
KEGG pathway mph00074
Organism: Microlunatus phosphovorus (Prokaryotes > Bacteria > Actinomycetota > Microlunatus)
Derived from the reference map by orthology, which does not show that the pathway is active here.
Class: Metabolism > Lipid metabolism

Reactions
* Acetyl-CoA => Malonyl-CoA. ATP + Acetyl-CoA + HCO3- <=> ADP + Orthophosphate + Malonyl-CoA (R00742, EC 6.4.1.2). Catalysed by acetyl-CoA/propionyl-CoA/long-chain acyl-CoA carboxylase, biotin carboxylase, biotin carboxyl carrier protein: MLP_13830, MLP_19880.
* Malonyl-CoA + Acyl-carrier protein => Malonyl-[acyl-carrier protein]. Malonyl-CoA + Acyl-carrier protein <=> CoA + Malonyl-[acyl-carrier protein] (R01626, EC 2.3.1.39). Catalysed by [acyl-carrier-protein] S-malonyltransferase: fabD (MLP_33230).
* Long-chain trans-2-enoyl-[acyl-carrier protein] => Long-chain acyl-[acyl-carrier protein]. Long-chain acyl-[acyl-carrier protein] + NAD+ <=> Long-chain trans-2-enoyl-[acyl-carrier protein] + NADH + H+ (R13261, EC 1.3.1.118). Catalysed by meromycolic acid enoyl-[acyl-carrier protein] reductase: fabI (MLP_14730).
* Very-long-chain trans-2-enoyl-[acyl-carrier protein] => Very-long-chain acyl-[acyl-carrier protein]. Very-long-chain acyl-[acyl-carrier protein] + NAD+ <=> Very-long-chain trans-2-enoyl-[acyl-carrier protein] + NADH + H+ (R13265, EC 1.3.1.118). Catalysed by meromycolic acid enoyl-[acyl-carrier protein] reductase: fabI.
* Ultra-long-chain mono-unsaturated trans-2-enoyl-[acyl-carrier protein] => Ultra-long-chain mono-unsaturated acyl-[acyl-carrier protein]. Ultra-long-chain mono-unsaturated acyl-[acyl-carrier protein] + NAD+ <=> Ultra-long-chain mono-unsaturated trans-2-enoyl-[acyl-carrier protein] + NADH + H+ (R13269, EC 1.3.1.118). Catalysed by meromycolic acid enoyl-[acyl-carrier protein] reductase: fabI.
* Ultra-long-chain di-unsaturated trans-2-enoyl-[acyl-carrier protein] => Ultra-long-chain di-unsaturated acyl-[acyl-carrier protein]. Ultra-long-chain di-unsaturated acyl-[acyl-carrier protein] + NAD+ <=> Ultra-long-chain di-unsaturated trans-2-enoyl-[acyl-carrier protein] + NADH + H+ (R13273, EC 1.3.1.118). Catalysed by meromycolic acid enoyl-[acyl-carrier protein] reductase: fabI.
* Very-long-chain acyl-CoA => Very-long-chain alpha-carboxyacyl-CoA. ATP + Very-long-chain acyl-CoA + HCO3- <=> ADP + Orthophosphate + Very-long-chain alpha-carboxyacyl-CoA (R13256, EC 6.4.1.-). Catalysed by acetyl-CoA/propionyl-CoA/long-chain acyl-CoA carboxylase, biotin carboxylase, biotin carboxyl carrier protein: MLP_13830, MLP_19880.
* Apo-[acyl-carrier protein] => Acyl-carrier protein. CoA + Apo-[acyl-carrier protein] <=> Adenosine 3',5'-bisphosphate + Acyl-carrier protein (R01625, EC 2.7.8.7). Catalysed by holo-[acyl-carrier protein] synthase: acpS (MLP_12010), acpS (MLP_48910).
